Pathway: Histidine metabolism - Solidesulfovibrio sp. DCME
KEGG pathway soli00340
Organism: Solidesulfovibrio sp. DCME (Prokaryotes > Bacteria > Thermodesulfobacteriota > Solidesulfovibrio)
The steps and any description are KEGG's general ones. This genome's genes are matched to them by orthology.
Only part of this genome's gene assignments is listed here.
Class: Metabolism > Amino acid metabolism

## Histidine biosynthesis, PRPP => histidine (module M00026, partly present)
1) 5-Phospho-alpha-D-ribose 1-diphosphate <=> 1-(5-Phospho-D-ribosyl)-ATP. 1-(5-Phospho-D-ribosyl)-ATP + Diphosphate <=> ATP + 5-Phospho-alpha-D-ribose 1-diphosphate (R01071, EC 2.4.2.17). Catalysed by ATP phosphoribosyltransferase: hisG (ACP59X_00575).
2) 1-(5-Phospho-D-ribosyl)-ATP => Phosphoribosyl-AMP. Reaction R04035.
3) Phosphoribosyl-AMP => 5-(5-Phospho-D-ribosylaminoformimino)-1-(5-phosphoribosyl)-imidazole-4-carboxamide. Phosphoribosyl-AMP + H2O <=> 5-(5-Phospho-D-ribosylaminoformimino)-1-(5-phosphoribosyl)-imidazole-4-carboxamide (R04037, EC 3.5.4.19). Catalysed by phosphoribosyl-AMP cyclohydrolase: hisI (ACP59X_00580).
4) 5-(5-Phospho-D-ribosylaminoformimino)-1-(5-phosphoribosyl)-imidazole-4-carboxamide => N-(5'-Phospho-D-1'-ribulosylformimino)-5-amino-1-(5''-phospho-D-ribosyl)-4-imidazolecarboxamide. Reaction R04640.
5) N-(5'-Phospho-D-1'-ribulosylformimino)-5-amino-1-(5''-phospho-D-ribosyl)-4-imidazolecarboxamide => D-erythro-1-(Imidazol-4-yl)glycerol 3-phosphate. N-(5'-Phospho-D-1'-ribulosylformimino)-5-amino-1-(5''-phospho-D-ribosyl)-4-imidazolecarboxamide + L-Glutamine <=> D-erythro-1-(Imidazol-4-yl)glycerol 3-phosphate + 1-(5'-Phosphoribosyl)-5-amino-4-imidazolecarboxamide + L-Glutamate (R04558, EC 4.3.2.10). Catalysed by imidazole glycerol-phosphate synthase subunit HisF: hisF (ACP59X_10820); imidazole glycerol-phosphate synthase subunit HisH: hisH (ACP59X_10825).
6) D-erythro-1-(Imidazol-4-yl)glycerol 3-phosphate => 3-(Imidazol-4-yl)-2-oxopropyl phosphate. Reaction R03457.
7) 3-(Imidazol-4-yl)-2-oxopropyl phosphate <=> L-Histidinol phosphate. L-Histidinol phosphate + 2-Oxoglutarate <=> 3-(Imidazol-4-yl)-2-oxopropyl phosphate + L-Glutamate (R03243, EC 2.6.1.9). Catalysed by histidinol-phosphate aminotransferase: hisC (ACP59X_04510).
8) L-Histidinol phosphate => L-Histidinol. Reaction R03013.
9) L-Histidinol => L-Histidinal. L-Histidinol + NAD+ <=> L-Histidinal + NADH + H+ (R03012, EC 1.1.1.23). Catalysed by histidinol dehydrogenase: hisD (ACP59X_12260).
10) L-Histidinal => L-Histidine. L-Histidinal + H2O + NAD+ <=> L-Histidine + NADH + H+ (R01163, EC 1.1.1.23). Catalysed by histidinol dehydrogenase: hisD.
